Gut microbiome atlas model msp_1023: Drug metabolism - other enzymes
Organism: unclassified Candidatus Gastranaerophilales (metagenomic species pangenome msp_1023)
8 reactions.
The model file names no subsystems; reactions are grouped by the subsystem or pathway that their identifiers have in BiGG, VMH, KEGG or MetaCyc, so a group may be only a fragment of its pathway.

reaction | equation | compartment | EC | gene rule | PMID
rxn11749: 5'-deoxy-5-fluorocytidine aminohydrolase | NH3 + Doxifluridine => H2O + H+ + 5'-Deoxy-5-fluorocytidine | cytosol | 3.5.4.5 | - | -
rxn11757: 5-fluorouridine:phosphate alpha-D-ribosyltransferase | Ribose 1-phosphate + 5-FU <=> Phosphate + H+ + 5-Fluorouridine | cytosol | 2.4.2.3 | - | -
rxn11760: ATP:5-fluorouridine 5'-phosphotransferase | ATP + 5-Fluorouridine <=> ADP + 5-Fluorouridine monophosphate | cytosol | 2.7.1.48 | - | -
rxn11761: ATP:5-fluorodeoxyuridine 5'-phosphotransferase | ATP + Floxuridine => ADP + 5-Fluorodeoxyuridine monophosphate | cytosol | 2.7.1.21 | - | -
rxn11765: 6-thioinosine 5'-monophosphate:diphosphate | PRPP + Mercaptopurine <=> PPi + 6-Thioinosine 5'-monophosphate | cytosol | 2.4.2.8 | - | -
rxn11768: 6-thioinosine 5'-monophosphate:NAD+ oxidoreductase | H2O + NAD + 6-Thioinosine 5'-monophosphate <=> NADH + H+ + 6-Thioxanthine 5'-monophosphate | cytosol | 1.1.1.205 | - | -
rxn11766: 6-methylthiopurine 5'-monophosphate ribonucleotide:diphosphate | PRPP + 6-Methylmercaptopurine => PPi + 6-Methylthioinosine-5'-monophosphate | cytosol | 2.4.2.8 | - | -
rxn11773: 6-thioguanosine monophosphate:diphosphate | PRPP + Thioguanine <=> PPi + 6-Thioguanosine monophosphate | cytosol | 2.4.2.8 | - | -